# Graft-versus-host disease - Talpa occidentalis (Iberian mole)
KEGG pathway tod05332
Organism: Talpa occidentalis (Iberian mole) (Eukaryotes > Animals > Mammals > Eulipotyphla)
Projected from a reference pathway through KEGG orthologs, so not all of it need apply to this organism.
Class: Human Diseases > Immune disease

Interactions and regulation (reference wiring, genes placed by orthology):
  Key: -> activation, -| inhibition, => induced expression, =| repressed expression, --- binding, -+- dissociation, ..> indirect effect, -/- lost interaction, ... state change.
  FASLG -> FAS
  119233314 [MHC1] group (119233314 [MHC1], 119236634 [MHC1], 119242843 [MHC1], 119242845 [MHC1], 119243231 [MHC1], 119243833 [MHC1], 119248584 [MHC1], 119251067 [MHC1], 119251071 [MHC1], 119251072 [MHC1], 119251075 [MHC1], 119251077 [MHC1], 119251117 [MHC1], 119251138 [MHC1], 119251165 [MHC1], 119251167 [MHC1], 119251183 [MHC1], 119251189 [MHC1], 119251196 [MHC1], 119251199 [MHC1], 119251208 [MHC1], 119251212 [MHC1], 119251215 [MHC1], 119251229 [MHC1], 119251240 [MHC1], 119251268 [MHC1], 119251270 [MHC1], 119251277 [MHC1], 119251278 [MHC1], 119251289 [MHC1], 119251297 [MHC1], 119251301 [MHC1], 119251308 [MHC1], 119251309 [MHC1], 119251319 [MHC1], 119251322 [MHC1], 119251332 [MHC1], 119251343 [MHC1], 119251946 [MHC1], 119251966 [MHC1], 119251970 [MHC1], 119251974 [MHC1], 119251982 [MHC1], 119251983 [MHC1], 119251986 [MHC1], 119251987 [MHC1], 119251994 [MHC1], 119251995 [MHC1], 119251996 [MHC1], 119251998 [MHC1], 119252000 [MHC1], 119252001 [MHC1], 119252003 [MHC1], 119252004 [MHC1], 119252005 [MHC1], 119252018 [MHC1], 119252020 [MHC1], 119252022 [MHC1], 119252031 [MHC1], 119252033 [MHC1], 119252034 [MHC1], 119252037 [MHC1], 119252039 [MHC1], 119252040 [MHC1], 119252045 [MHC1], 119252048 [MHC1], 119252056 [MHC1], 119252057 [MHC1], 119252059 [MHC1], 119252060 [MHC1], 119252067 [MHC1], 119252069 [MHC1], 119252072 [MHC1], 119252075 [MHC1], 119252076 [MHC1], 119252098 [MHC1], 119252138 [MHC1], 119252140 [MHC1], 119252145 [MHC1], 119252149 [MHC1], 119252151 [MHC1], 119252154 [MHC1], 119252156 [MHC1], 119252157 [MHC1], 119252159 [MHC1], 119252162 [MHC1], 119252164 [MHC1], 119252165 [MHC1], 119252167 [MHC1], 119252170 [MHC1], 119252172 [MHC1], 119252178 [MHC1], 119252180 [MHC1], 119252182 [MHC1], 119252186 [MHC1], 119252187 [MHC1], 119252189 [MHC1], 119252191 [MHC1], 119252311 [MHC1], 119253123 [MHC1], 119253126 [MHC1], 119253172 [MHC1], 119253179 [MHC1], 119253184 [MHC1], 119253185 [MHC1], 119253190 [MHC1], 119253192 [MHC1], 119253199 [MHC1], 119253215 [MHC1], 119253216 [MHC1], 119253231 [MHC1], 119253263 [MHC1], 119253903 [MHC1], 119253926 [MHC1], 119258418 [MHC1], 119258434 [MHC1], 119258435 [MHC1]) -> 119238019 [TRAV]
  CD80/CD86 -> CD28
  119251395 [MHC2] group (119251395 [MHC2], 119252077 [MHC2], 119252079 [MHC2], 119252300 [MHC2], 119252301 [MHC2], 119252303 [MHC2], 119252305 [MHC2], 119252306 [MHC2], 119252307 [MHC2], 119252309 [MHC2], 119252310 [MHC2], 119252317 [MHC2], 119252318 [MHC2], 119252320 [MHC2], 119252323 [MHC2], 119252326 [MHC2], 119253063 [MHC2], 119253072 [MHC2], 119253280 [MHC2], 119253282 [MHC2]) -> 119238019 [TRAV]
  119233314 [MHC1] group -/- 119237512 [KLRC1] group (119237512 [KLRC1], 119240139 [KLRC1], 119246991 [KLRC1], 119246992 [KLRC1], 119246993 [KLRC1], 119246994 [KLRC1], 119246995 [KLRC1], 119246996 [KLRC1], 119246997 [KLRC1], 119246998 [KLRC1], 119246999 [KLRC1], 119247000 [KLRC1], 119247002 [KLRC1], 119247004 [KLRC1], 119247005 [KLRC1], 119247006 [KLRC1], 119247007 [KLRC1], 119247716 [KLRC1], 119247719 [KLRC1], 119247720 [KLRC1], 119248342 [KLRC1], 119248345 [KLRC1], 119250939 [KLRC1], 119258452 [KLRC1], 119237836 [KLRD1], 119247009 [KLRD1], 119247011 [KLRD1], 119247012 [KLRD1], 119247013 [KLRD1], 119247015 [KLRD1], 119247016 [KLRD1], 119247017 [KLRD1], 119247020 [KLRD1], 119247021 [KLRD1], 119247023 [KLRD1], 119248350 [KLRD1], 119248351 [KLRD1], 119254057 [KLRD1])

Genes:
  119238086: mast cell protease 3-like [K01353; EC 3.4.21.79]
  119238241: mast cell protease 3-like [K01353; EC 3.4.21.79]
  119238975: granzyme B(G,H)-like [K01353; EC 3.4.21.79]
  119239511: mast cell protease 3-like [K01353; EC 3.4.21.79]
  TNF (119253235): tumor necrosis factor isoform X1 [K03156]
  119259186: interleukin 1 alpha [K04383]
  119259187: interleukin 1 alpha [K04383]
  FASLG (119240071): tumor necrosis factor ligand superfamily member 6 [K04389]
  FAS (119233895): tumor necrosis factor receptor superfamily member 6 isoform X1 [K04390]
  IL1B (119259188): interleukin-1 beta isoform X1 [K04519]
  IFNG (119248294): interferon gamma [K04687]
  IL6 (119243289): interleukin-6 [K05405]
  CD80 (119256815): T-lymphocyte activation antigen CD80 [K05412]
  CD86 (119257476): T-lymphocyte activation antigen CD86 isoform X1 [K05413]
  IL2 (119233628): interleukin-2 [K05429]
  CD28 (119256129): T-cell-specific surface glycoprotein CD28 [K06470]
  119237836: natural killer cells antigen CD94-like [K06516]
  119247009: natural killer cells antigen CD94-like [K06516]
  119247011: natural killer cells antigen CD94-like [K06516]
  119247012: natural killer cells antigen CD94-like [K06516]
  119247013: natural killer cells antigen CD94-like [K06516]
  119247015: natural killer cells antigen CD94-like [K06516]
  119247016: natural killer cells antigen CD94-like [K06516]
  119247017: natural killer cells antigen CD94-like [K06516]
  119247020: natural killer cells antigen CD94-like [K06516]
  119247021: natural killer cells antigen CD94-like [K06516]
  119247023: natural killer cells antigen CD94-like [K06516]
  119248350: natural killer cells antigen CD94-like [K06516]
  119248351: natural killer cells antigen CD94-like [K06516]
  119254057: natural killer cells antigen CD94-like [K06516]
  119237512: NKG2-A/NKG2-B type II integral membrane protein-like [K06541]
  119240139: NKG2-F type II integral membrane protein-like [K06541]
  119246991: NKG2-C type II integral membrane protein-like [K06541]
  119246992: NKG2-C type II integral membrane protein-like [K06541]
  119246993: NKG2-C type II integral membrane protein-like [K06541]
  119246994: NKG2-A/NKG2-B type II integral membrane protein-like [K06541]
  119246995: NKG2-A/NKG2-B type II integral membrane protein-like [K06541]
  119246996: NKG2-A/NKG2-B type II integral membrane protein-like [K06541]
  119246997: NKG2-A/NKG2-B type II integral membrane protein-like [K06541]
  119246998: NKG2-A/NKG2-B type II integral membrane protein-like [K06541]
  119246999: NKG2-A/NKG2-B type II integral membrane protein-like [K06541]
  119247000: NKG2-A/NKG2-B type II integral membrane protein-like [K06541]
  119247002: NKG2-A/NKG2-B type II integral membrane protein-like [K06541]
  119247004: NKG2-A/NKG2-B type II integral membrane protein-like [K06541]
  119247005: NKG2-C type II integral membrane protein-like [K06541]
  119247006: NKG2-A/NKG2-B type II integral membrane protein-like [K06541]
  119247007: NKG2-A/NKG2-B type II integral membrane protein-like [K06541]
  119247716: NKG2-A/NKG2-B type II integral membrane protein-like [K06541]
  119247719: NKG2-A/NKG2-B type II integral membrane protein-like [K06541]
  119247720: NKG2-A/NKG2-B type II integral membrane protein-like isoform X1 [K06541]
  119248342: NKG2-A/NKG2-B type II integral membrane protein-like isoform X1 [K06541]
  119248345: NKG2-A/NKG2-B type II integral membrane protein-like isoform X1 [K06541]
  119250939: NKG2-A/NKG2-B type II integral membrane protein-like [K06541]
  119258452: NKG2-A/NKG2-B type II integral membrane protein-like [K06541]
  119233314: class I histocompatibility antigen, Gogo-OKO alpha chain-like [K06751]
  119236634: H-2 class I histocompatibility antigen, Q10 alpha chain-like [K06751]
  119242843: class I histocompatibility antigen, Gogo-OKO alpha chain-like isoform X2 [K06751]
  119242845: patr class I histocompatibility antigen, A-108 alpha chain-like [K06751]
  119243231: patr class I histocompatibility antigen, A-126 alpha chain-like [K06751]
  119243833: class I histocompatibility antigen, Gogo-OKO alpha chain-like [K06751]
  119248584: patr class I histocompatibility antigen, A-2 alpha chain-like [K06751]
  119251067: HLA class I histocompatibility antigen, alpha chain G-like [K06751]
  119251071: popy Class I histocompatibility antigen, A-1 alpha chain-like [K06751]
  119251072: class I histocompatibility antigen, Gogo-C*0203 alpha chain-like [K06751]
  119251075: class I histocompatibility antigen, Gogo-OKO alpha chain-like [K06751]
  119251077: popy Class I histocompatibility antigen, A-1 alpha chain-like [K06751]
  119251117: patr class I histocompatibility antigen, B-2 alpha chain-like isoform X2 [K06751]
  119251138: class I histocompatibility antigen, Gogo-OKO alpha chain-like [K06751]
  119251165: patr class I histocompatibility antigen, A-126 alpha chain-like [K06751]
  119251167: patr class I histocompatibility antigen, A-126 alpha chain-like [K06751]
  119251183: patr class I histocompatibility antigen, A-126 alpha chain-like [K06751]
  119251189: HLA class I histocompatibility antigen, A alpha chain-like [K06751]
  119251196: class I histocompatibility antigen, Gogo-OKO alpha chain-like [K06751]
  119251199: patr class I histocompatibility antigen, A-108 alpha chain-like isoform X1 [K06751]
  119251208: popy Class I histocompatibility antigen, A-1 alpha chain-like [K06751]
  119251212: patr class I histocompatibility antigen, B-1 alpha chain-like [K06751]
  119251215: patr class I histocompatibility antigen, B-1 alpha chain-like isoform X1 [K06751]
  119251229: patr class I histocompatibility antigen, A-2 alpha chain-like [K06751]
  119251240: patr class I histocompatibility antigen, A-126 alpha chain-like [K06751]
  119251268: patr class I histocompatibility antigen, A-2 alpha chain-like [K06751]
  119251270: patr class I histocompatibility antigen, A-2 alpha chain-like [K06751]
  119251277: patr class I histocompatibility antigen, A-108 alpha chain-like [K06751]
  119251278: patr class I histocompatibility antigen, A-108 alpha chain-like [K06751]
  119251289: popy Class I histocompatibility antigen, A-1 alpha chain-like [K06751]
  119251297: HLA class I histocompatibility antigen, alpha chain G-like [K06751]
  119251301: patr class I histocompatibility antigen, A-108 alpha chain-like [K06751]
  119251308: class I histocompatibility antigen, Gogo-C*0203 alpha chain-like [K06751]
  119251309: patr class I histocompatibility antigen, A-126 alpha chain-like [K06751]
  119251319: class I histocompatibility antigen, Gogo-OKO alpha chain-like [K06751]
  119251322: patr class I histocompatibility antigen, A-126 alpha chain-like [K06751]
  119251332: patr class I histocompatibility antigen, A-2 alpha chain-like [K06751]
  119251343: patr class I histocompatibility antigen, A-126 alpha chain-like isoform X1 [K06751]
  119251946: class I histocompatibility antigen, Gogo-OKO alpha chain-like [K06751]
  119251966: popy Class I histocompatibility antigen, A-1 alpha chain-like [K06751]
  119251970: patr class I histocompatibility antigen, A-2 alpha chain-like [K06751]
  119251974: class I histocompatibility antigen, Gogo-B*0101 alpha chain-like isoform X1 [K06751]
  119251982: patr class I histocompatibility antigen, B-1 alpha chain-like [K06751]
  119251983: patr class I histocompatibility antigen, A-2 alpha chain-like isoform X1 [K06751]
  119251986: class I histocompatibility antigen, Gogo-C*0202 alpha chain-like isoform X1 [K06751]
  119251987: popy Class I histocompatibility antigen, A-1 alpha chain-like [K06751]
  119251994: patr class I histocompatibility antigen, A-126 alpha chain-like isoform X1 [K06751]
  119251995: patr class I histocompatibility antigen, A-126 alpha chain-like isoform X1 [K06751]
  119251996: popy Class I histocompatibility antigen, A-1 alpha chain-like [K06751]
  119251998: HLA class I histocompatibility antigen, A alpha chain-like isoform X1 [K06751]
  119252000: patr class I histocompatibility antigen, A-108 alpha chain-like isoform X4 [K06751]
  119252001: popy Class I histocompatibility antigen, A-1 alpha chain-like [K06751]
  119252003: class I histocompatibility antigen, Gogo-OKO alpha chain-like isoform X2 [K06751]
  119252004: saoe class I histocompatibility antigen, A alpha chain-like [K06751]
  119252005: patr class I histocompatibility antigen, A-108 alpha chain-like [K06751]
  119252018: patr class I histocompatibility antigen, A-126 alpha chain-like [K06751]
  119252020: HLA class I histocompatibility antigen, A alpha chain-like isoform X1 [K06751]
  119252022: class I histocompatibility antigen, Gogo-OKO alpha chain-like isoform X2 [K06751]
  119252031: patr class I histocompatibility antigen, A-126 alpha chain-like [K06751]
  119252033: class I histocompatibility antigen, Gogo-B*0201 alpha chain-like [K06751]
  119252034: class I histocompatibility antigen, Gogo-OKO alpha chain-like isoform X3 [K06751]
  119252037: class I histocompatibility antigen, Gogo-B*0201 alpha chain-like [K06751]
  119252039: patr class I histocompatibility antigen, A-126 alpha chain-like isoform X1 [K06751]
  119252040: patr class I histocompatibility antigen, A-126 alpha chain-like isoform X1 [K06751]
  119252045: HLA class I histocompatibility antigen, alpha chain G-like [K06751]
  119252048: patr class I histocompatibility antigen, A-108 alpha chain-like isoform X3 [K06751]
  119252056: saoe class I histocompatibility antigen, A alpha chain-like [K06751]
  119252057: class I histocompatibility antigen, Gogo-B*0201 alpha chain-like isoform X2 [K06751]
  119252059: patr class I histocompatibility antigen, A-2 alpha chain-like isoform X2 [K06751]
  119252060: patr class I histocompatibility antigen, A-2 alpha chain-like [K06751]
  119252067: patr class I histocompatibility antigen, A-2 alpha chain-like isoform X2 [K06751]
  119252069: patr class I histocompatibility antigen, A-126 alpha chain-like isoform X2 [K06751]
  119252072: patr class I histocompatibility antigen, A-126 alpha chain-like [K06751]
  119252075: class I histocompatibility antigen, Gogo-B*0101 alpha chain-like isoform X1 [K06751]
  119252076: patr class I histocompatibility antigen, A-2 alpha chain-like [K06751]
  119252098: patr class I histocompatibility antigen, A-2 alpha chain-like [K06751]
  119252138: HLA class I histocompatibility antigen, B alpha chain-like [K06751]
  119252140: HLA class I histocompatibility antigen, alpha chain G-like isoform X1 [K06751]
  119252145: HLA class I histocompatibility antigen, B alpha chain-like isoform X2 [K06751]
  119252149: patr class I histocompatibility antigen, A-126 alpha chain-like [K06751]
  119252151: patr class I histocompatibility antigen, A-126 alpha chain-like [K06751]
  119252154: class I histocompatibility antigen, Gogo-C*0202 alpha chain-like [K06751]
  119252156: patr class I histocompatibility antigen, A-126 alpha chain-like isoform X1 [K06751]
  119252157: popy Class I histocompatibility antigen, A-1 alpha chain-like [K06751]
  119252159: class I histocompatibility antigen, Gogo-B*0103 alpha chain-like isoform X1 [K06751]
  119252162: patr class I histocompatibility antigen, B-2 alpha chain-like [K06751]
  119252164: saoe class I histocompatibility antigen, A alpha chain-like isoform X1 [K06751]
  119252165: HLA class I histocompatibility antigen, alpha chain G-like isoform X2 [K06751]
  119252167: HLA class I histocompatibility antigen, alpha chain G-like isoform X1 [K06751]
  119252170: patr class I histocompatibility antigen, A-126 alpha chain-like isoform X1 [K06751]
  119252172: class I histocompatibility antigen, Gogo-B*0201 alpha chain-like isoform X5 [K06751]
  119252178: patr class I histocompatibility antigen, A-126 alpha chain-like [K06751]
  119252180: patr class I histocompatibility antigen, A-108 alpha chain-like [K06751]
  119252182: patr class I histocompatibility antigen, A-126 alpha chain-like [K06751]
  119252186: class I histocompatibility antigen, Gogo-OKO alpha chain-like [K06751]
  119252187: patr class I histocompatibility antigen, A-126 alpha chain-like [K06751]
  119252189: uncharacterized protein LOC119252189 isoform X3 [K06751]
  119252191: patr class I histocompatibility antigen, A-126 alpha chain-like isoform X1 [K06751]
  119252311: popy Class I histocompatibility antigen, A-1 alpha chain-like [K06751]
  119253123: patr class I histocompatibility antigen, A-2 alpha chain-like [K06751]
  119253126: patr class I histocompatibility antigen, A-108 alpha chain-like isoform X1 [K06751]
  119253172: patr class I histocompatibility antigen, A-108 alpha chain-like [K06751]
  119253179: class I histocompatibility antigen, Gogo-OKO alpha chain-like [K06751]
  119253184: class I histocompatibility antigen, Gogo-OKO alpha chain-like [K06751]
  119253185: patr class I histocompatibility antigen, A-2 alpha chain-like [K06751]
  119253190: patr class I histocompatibility antigen, A-108 alpha chain-like [K06751]
  119253192: patr class I histocompatibility antigen, A-126 alpha chain-like [K06751]
  119253199: class I histocompatibility antigen, Gogo-B*0103 alpha chain-like [K06751]
  119253215: patr class I histocompatibility antigen, A-108 alpha chain-like [K06751]
  119253216: patr class I histocompatibility antigen, A-108 alpha chain-like [K06751]
  119253231: patr class I histocompatibility antigen, A-126 alpha chain-like [K06751]
  119253263: class I histocompatibility antigen, Gogo-B*0103 alpha chain-like [K06751]
  119253903: class I histocompatibility antigen, Gogo-OKO alpha chain-like isoform X1 [K06751]
  119253926: HLA class I histocompatibility antigen, alpha chain G-like [K06751]
  119258418: patr class I histocompatibility antigen, A-2 alpha chain-like isoform X2 [K06751]
  119258434: class I histocompatibility antigen, Gogo-OKO alpha chain-like isoform X2 [K06751]
  119258435: class I histocompatibility antigen, Gogo-OKO alpha chain-like [K06751]
  119251395: LOW QUALITY PROTEIN: HLA class II histocompatibility antigen, DP alpha 1 chain-like [K06752]
  119252077: boLa class II histocompatibility antigen, DQB*0101 beta chain-like [K06752]
  119252079: LOW QUALITY PROTEIN: HLA class II histocompatibility antigen, DO beta chain-like [K06752]
  119252300: H-2 class II histocompatibility antigen, E-S beta chain-like [K06752]
  119252301: DLA class II histocompatibility antigen, DR-1 beta chain-like [K06752]
  119252303: SLA class II histocompatibility antigen, DQ haplotype D alpha chain-like [K06752]
  119252305: LOW QUALITY PROTEIN: HLA class II histocompatibility antigen, DQ beta 2 chain-like [K06752]
  119252306: boLa class II histocompatibility antigen, DQB*0101 beta chain-like [K06752]
  119252307: HLA class II histocompatibility antigen, DQ alpha 2 chain-like [K06752]
  119252309: boLa class II histocompatibility antigen, DQB*0101 beta chain-like [K06752]
  119252310: SLA class II histocompatibility antigen, DQ haplotype D alpha chain-like [K06752]
  119252317: SLA class II histocompatibility antigen, DQ haplotype D alpha chain-like [K06752]
  119252318: HLA class II histocompatibility antigen, DQ beta 1 chain-like isoform X1 [K06752]
  119252320: HLA class II histocompatibility antigen, DO beta chain [K06752]
  119252323: HLA class II histocompatibility antigen, DM alpha chain [K06752]
  119252326: LOW QUALITY PROTEIN: HLA class II histocompatibility antigen, DO alpha chain [K06752]
  119253063: DLA class II histocompatibility antigen, DR-1 beta chain-like [K06752]
  119253072: LOW QUALITY PROTEIN: RLA class II histocompatibility antigen, DP alpha-1 chain-like [K06752]
  119253280: mamu class II histocompatibility antigen, DR alpha chain [K06752]
  119253282: HLA class II histocompatibility antigen, DM beta chain [K06752]
  119233556: perforin-1-like [K07818]
  119233901: perforin-1-like [K07818]
  119233902: perforin-1-like [K07818]
  PRF1 (119234298): perforin-1 [K07818]
  119234362: perforin-1-like [K07818]
  119238019: uncharacterized protein LOC119238019 [K10784]
